Pathway: Biosynthesis of vancomycin group antibiotics - Blastococcus montanus
KEGG pathway bmon01055
Organism: Blastococcus montanus (Prokaryotes > Bacteria > Actinomycetota > Blastococcus)
The steps and any description are KEGG's general ones. This genome's genes are matched to them by orthology.
Only part of this genome's gene assignments is listed here.
Class: Metabolism > Metabolism of terpenoids and polyketides

## Reactions
  dTDP-glucose => dTDP-4-oxo-6-deoxy-D-glucose. dTDP-glucose <=> dTDP-4-oxo-6-deoxy-D-glucose + H2O (R06513, EC 4.2.1.46). Catalysed by dTDP-glucose 4,6-dehydratase: ABDB74_01850.
  dTDP-3-amino-2,3,6-trideoxy-C-methyl-D-erythro-hexopyranos-4-ulose <=> dTDP-L-4-oxovancosamine (R06628, EC 5.1.3.-). Catalysed by 5-epimerase: rfbC (ABDB74_16425).
